One subsystem of Gut microbiome atlas model msp_1666, a genome-scale metabolic model of [Mollicutes] bacterium Phil14 (metagenomic species pangenome msp_1666): 5 reactions.
The model file names no subsystems; reactions are grouped by the subsystem or pathway that their identifiers have in BiGG, VMH, KEGG or MetaCyc, so a group may be only a fragment of its pathway.

1. 4-imidazolone-5-propanoate amidohydrolase, EC 3.5.2.7
   H2O + 4-Imidazolone-5-propanoate -> N-Formimino-L-glutamate  (cytosol)

2. 5-Formiminotetrahydrofolate:L-glutamate N-formiminotransferase, EC 2.1.2.5
   L-Glutamate + 5-Formiminotetrahydrofolate <-> Tetrahydrofolate + N-Formimino-L-glutamate  (cytosol)

3. 5-Amino-2-oxopentanoate:2-oxoglutarate aminotransferase, EC 2.6.1.9
   2-Oxoglutarate + L-histidinol-phosphate <-> L-Glutamate + imidazole acetol-phosphate  (cytosol)

4. Imidazole acetaldehyde:NAD+ oxidoreductase, EC 1.2.1.3
   H2O + NAD + Imidazole acetaldehyde -> NADH + 2 H+ + 4-Imidazoleacetate  (cytosol)

5. Imidazole-glycerol-3-phosphate synthase, EC 2.4.2.-, 4.1.3.-, 4.3.2.10
   L-Glutamine + phosphoribulosylformimino-AICAR-phosphate -> L-Glutamate + H+ + D-erythro-imidazol-glycerol-phosphate + AICAR  (cytosol)

Subsystem: Histidine metabolism